Chorismate biosynthesis in Halarcobacter anaerophilus

Class: Metabolic intermediate biosynthesis. Proteins placed by automatic annotation (unreviewed entries).

Sub-pathway: chorismate from D-erythrose 4-phosphate and phosphoenolpyruvate
Step 2 of 7: 3-dehydroquinate synthase (EC 4.2.3.4). Genes: aroB (CRV06_11895, A0A4Q0XWE7)
  7-phospho-2-dehydro-3-deoxy-D-arabino-heptonate = 3-dehydroquinate + phosphate [RHEA:21968]
Step 3 of 7: 3-dehydroquinate dehydratase (EC 4.2.1.10). Genes: aroQ (CRV06_10245, A0A4Q0XY54)
  3-dehydroquinate = 3-dehydroshikimate + H2O [RHEA:21096]
Step 4 of 7: shikimate dehydrogenase (NADP(+)) (EC 1.1.1.25). Genes: aroE (CRV06_00165, A0A4Q0Y2U1)
  shikimate + NADP(+) = 3-dehydroshikimate + NADPH + H(+) [RHEA:17737]
Step 5 of 7: shikimate kinase (EC 2.7.1.71). Genes: aroK (CRV06_09705, A0A4Q0Y032)
  shikimate + ATP = 3-phosphoshikimate + ADP + H(+) [RHEA:13121]
Step 6 of 7: 3-phosphoshikimate 1-carboxyvinyltransferase (EC 2.5.1.19). Genes: aroA (CRV06_12340, A0A4Q0XW58)
  3-phosphoshikimate + phosphoenolpyruvate = 5-O-(1-carboxyvinyl)-3-phosphoshikimate + phosphate [RHEA:21256]
Step 7 of 7: chorismate synthase (EC 4.2.3.5). Genes: aroC (CRV06_09120, A0A4Q0Y1W1)
  5-O-(1-carboxyvinyl)-3-phosphoshikimate = chorismate + phosphate [RHEA:21020]
